Pyridoxal 5'-phosphate biosynthesis in Synchytrium microbalum

Class: Cofactor biosynthesis. Proteins placed by automatic annotation (unreviewed entries).

Member: pyridoxal 5'-phosphate synthase (glutamine hydrolyzing) (EC 4.3.3.6). Genes: SmJEL517_g02279 (A0A507CCG0)
  aldehydo-D-ribose 5-phosphate + D-glyceraldehyde 3-phosphate + L-glutamine = pyridoxal 5'-phosphate + L-glutamate + phosphate + 3 H2O + H(+) [RHEA:31507]
